# Selenocompound metabolism - Campylobacter ornithocola
KEGG pathway coj00450
Organism: Campylobacter ornithocola (Prokaryotes > Bacteria > Campylobacterota > Campylobacter)
The steps and any description are KEGG's general ones. This genome's genes are matched to them by orthology.
Class: Metabolism > Metabolism of other amino acids

## Reactions
- Hydrogen selenide => Selenophosphoric acid. ATP + Hydrogen selenide + H2O <=> AMP + Selenophosphoric acid + Orthophosphate (R03595, EC 2.7.9.3). Catalysed by selenide, water dikinase: selD (CORN_0365).
- L-Seryl-tRNA(Sec) + Selenophosphoric acid => L-Selenocysteinyl-tRNA(Sec). L-Seryl-tRNA(Sec) + Selenophosphoric acid <=> L-Selenocysteinyl-tRNA(Sec) + Orthophosphate (R08219, EC 2.9.1.1). Catalysed by L-seryl-tRNA(Ser) seleniumtransferase: selA (CORN_1358).
- Selenate => Adenylyl selenate. ATP + Selenate <=> Diphosphate + Adenylyl selenate (R04929, EC 2.7.7.4). Catalysed by sulfate adenylyltransferase: sat (CORN_0247).
- L-Selenocystathionine => Selenohomocysteine. L-Selenocystathionine + H2O <=> Selenohomocysteine + Ammonia + Pyruvate (R04941, EC 4.4.1.13). Catalysed by cysteine-S-conjugate beta-lyase: metC (CORN_0288).
- L-Selenomethionine => Selenomethionyl-tRNA(Met). ATP + L-Selenomethionine + tRNA(Met) <=> AMP + Diphosphate + Selenomethionyl-tRNA(Met) (R04773, EC 6.1.1.10). Catalysed by methionyl-tRNA synthetase: metS (CORN_0813).
- Selenite => Hydrogen selenide. Hydrogen selenide + 3 NADP+ + 3 H2O <=> Selenite + 3 NADPH + 5 H+ (R03596, EC 1.8.1.9). Catalysed by thioredoxin reductase (NADPH): CORN_0985, trxB (CORN_1490).
- Methylselenic acid => Methaneselenol. 2 NADPH + 2 H+ + Methylselenic acid <=> 2 NADP+ + 2 H2O + Methaneselenol (R09372, EC 1.8.1.9). Catalysed by thioredoxin reductase (NADPH): CORN_0985, trxB.
